A KEGG organism pathway
Organism: Marmota marmota marmota (Alpine marmot) (Eukaryotes > Animals > Mammals > Rodents)
Genes are placed on KEGG's reference pathway by orthology. The organism may not use every step.

[Interactions and regulation (reference wiring, genes placed by orthology)]
* The complex of Atrip + Atr phosphorylates Fancm, Fanca, Vcp and Fanci.
* Fancm binds Faap24 and Cenpx.
* Faap24 binds Telo2.
* Telo2 activates Atr.
* Atr phosphorylates Brca1.
* The complex of Usp1 + Wdr48 inhibits Fancl.
* The complex of Fancm + Vcp + Fancl + Faap100 + Fanca + Fancb + Ube2t + Cenpx + Fancc + Faap24 + Hes1 + Fance + Fancf ubiquitinates Fanci and Fancd2.
* Fancd2 activates Brca2 and Fan1.
* Brca2 activates Rad51.
* Fan1 activates the complex of Mlh1 + Pms2.
* The complex of Blm + Rmi1 + Rmi2 + Top3b/Top3a binds Fancm and Rpa1 group (Rpa1, Rpa2, Rpa3, 107146291 [RPA3]).
* Brip1 binds the complex of Palb2 + Brca2.
* Brip1 activates the complex of Mlh1 + Pms2.

[Genes]
* Rev3l (107151975): DNA polymerase zeta catalytic subunit [K02350; EC 2.7.7.7]
* Top3b (107154674): DNA topoisomerase 3-beta-1 [K03165; EC 5.6.2.1]
* Top3a (107157190): DNA topoisomerase 3-alpha isoform X1 [K03165; EC 5.6.2.1]
* Polh (107143949): DNA polymerase eta isoform X1 [K03509; EC 2.7.7.7]
* Poli (107139497): DNA polymerase iota [K03510; EC 2.7.7.7]
* Polk (107152268): DNA polymerase kappa isoform X1 [K03511; EC 2.7.7.7]
* Rev1 (107154100): DNA repair protein REV1 [K03515; EC 2.7.7.-]
* Rad51 (107138223): DNA repair protein RAD51 homolog 1 [K04482]
* Hes1 (107154386): transcription factor HES-1 [K06054]
* Atr (107143142): serine/threonine-protein kinase ATR [K06640; EC 2.7.11.1]
* Rpa1 (107155201): replication factor A1 [K07466]
* Mlh1 (107145509): DNA mismatch repair protein Mlh1 isoform X1 [K08734]
* Brca2 (107140779): breast cancer type 2 susceptibility protein isoform X1 [K08775]
* Mus81 (107156945): crossover junction endonuclease MUS81 [K08991; EC 3.1.22.-]
* Slx4 (107146490): structure-specific endonuclease subunit SLX4 (BTB/POZ domain-containing protein 12) [K10484]
* Brca1 (107150537): breast cancer type 1 susceptibility protein isoform X2 [K10605; EC 2.3.2.27]
* Fancl (107137269): E3 ubiquitin-protein ligase FANCL isoform X1 [K10606; EC 2.3.2.27]
* Rpa2 (107142063): replication factor A2 [K10739]
* Rpa3 (107144469): replication factor A3 [K10740]
* 107146291: replication factor A3 [K10740]
* Ercc4 (107146525): DNA excision repair protein ERCC-4 [K10848; EC 3.1.-.-]
* Ercc1 (107151609): DNA excision repair protein ERCC-1 [K10849]
* Pms2 (107155880): DNA mismatch repair protein PMS2 [K10858]
* Fanca (107150803): fanconi anemia group A protein [K10888]
* Fancb (107144238): fanconi anemia group B protein [K10889]
* Fancc (107157624): fanconi anemia group C protein [K10890]
* Fancd2 (107150133): fanconi anemia group D2 protein [K10891]
* Fance (107143828): fanconi anemia group E protein [K10892]
* Fancf (107135709): fanconi anemia group F protein [K10893]
* Vcp (107147824): fanconi anemia group G protein [K10894]
* Fanci (107148435): fanconi anemia group I protein [K10895]
* Fancm (107146851): fanconi anemia group M protein [K10896]
* Palb2 (107146868): partner and localizer of BRCA2 [K10897]
* Faap24 (107151523): fanconi anemia-associated protein [K10898]
* Blm (107148407): Bloom syndrome protein [K10901; EC 5.6.2.4]
* Atrip (107143519): ATR interacting protein [K10905]
* Rmi1 (107159488): RecQ-mediated genome instability protein 1 [K10990]
* Faap100 (107157832): fanconi anemia core complex 100 kDa subunit [K10993]
* Telo2 (107146745): telomere length regulation protein [K11137]
* Usp1 (107141698): ubiquitin carboxyl-terminal hydrolase 1 [K11832; EC 3.4.19.12]
* Ube2t (107140675): ubiquitin-conjugating enzyme E2 T [K13960; EC 2.3.2.23]
* Slx1a (107146911): structure-specific endonuclease subunit SLX1 [K15078; EC 3.6.1.-]
* Cenpx (107157681): centromere protein X [K15360]
* Wdr48 (107145486): WD repeat-containing protein 48 [K15361]
* Brip1 (107150648): Fanconi anemia group J protein isoform X1 [K15362; EC 5.6.2.3]
* Fan1 (107148485): fanconi-associated nuclease 1 [K15363; EC 3.1.21.-, 3.1.4.1]
* Rmi2 (125614920): RecQ-mediated genome instability protein 2 [K15365]
* Poln (125610898): DNA polymerase nu [K16618; EC 2.7.7.7]

This pathway is Fanconi anemia pathway - Marmota marmota marmota (Alpine marmot).
KEGG pathway mmma03460
Class: Genetic Information Processing > Replication and repair
